(R)-noradrenaline biosynthesis in Physeter macrocephalus

Class: Catecholamine biosynthesis. Proteins placed by automatic annotation (unreviewed entries).

Sub-pathway: (R)-noradrenaline from dopamine
Step 1 of 1: dopamine beta-monooxygenase (EC 1.14.17.1). Genes: DBH (A0A2Y9EYV8)
  dopamine + 2 L-ascorbate + O2 = (R)-noradrenaline + 2 monodehydro-L-ascorbate radical + H2O [RHEA:19117]
